MapMan bin: RNA biosynthesis > transcriptional regulation > NF-Y transcription factor complex > component NF-YA
Species: Amborella trichopoda
Database: MapMan bin assignment (PLAZA 5.0)
Identifier: 15.5.49.1
Parent bin: RNA biosynthesis > transcriptional regulation > NF-Y transcription factor complex

Genes assigned to this bin (5):
- ATR0165G045
- ATR0332G043
- ATR0598G331
- ATR0697G266
- ATR0829G142
